CXCL11: predicted functional interactions
Reactome functional interaction network. Organism: Homo sapiens.

CXCL11 has a predicted functional interaction (classifier score) with CCL13 (0.95), CCL20 (0.91), CCL25 (0.91), CCL5 (0.98), CCL8 (0.95), CXCL10 (0.92), CXCL2 (0.92), CXCL9 (0.97), PF4V1 (0.92), XCL1 (0.92).